MapMan bin: Solute transport > carrier-mediated transport > APC superfamily > NCS-2 family > purine transporter (AZG)
Species: Cucumis sativus
Database: MapMan bin assignment (MapMan store resource 536)
Identifier: 24.2.3.3.1
Parent bin: Solute transport > carrier-mediated transport > APC superfamily > NCS-2 family

Genes assigned to this bin (2):
- csav3_1g000780
- csav3_6g002230
